23S rRNA modification in Dinoroseobacter shibae DFL 12 DSM 16493

Genome GCF_000018145.1 (Alphaproteobacteria); 6 of 12 orthologous groups present.

- RlmE, 23S rRNA U2552 (ribose-2'-O)-methylase RlmE/FtsJ (COG0293; EC 2.1.1.166): DSHI_RS08510 (WP_044027698.1, 243 aa)
  uridine(2552) in 23S rRNA + S-adenosyl-L-methionine = 2'-O-methyluridine(2552) in 23S rRNA + S-adenosyl-L-homocysteine + H(+)
- RlmH, 23S rRNA pseudoU1915 N3-methylase RlmH (COG1576; EC 2.1.1.177): DSHI_RS00430 (WP_012176770.1, 156 aa)
  pseudouridine(1915) in 23S rRNA + S-adenosyl-L-methionine = N(3)-methylpseudouridine(1915) in 23S rRNA + S-adenosyl-L-homocysteine + H(+)
- RlmK, 23S rRNA G2069 N7-methylase RlmK or C1962 C5-methylase RlmI (COG1092; EC 2.1.1.264): DSHI_RS09015 (WP_012178443.1, 400 aa)
  guanosine(2069) in 23S rRNA + S-adenosyl-L-methionine = N(2)-methylguanosine(2069) in 23S rRNA + S-adenosyl-L-homocysteine + H(+)
- RlmL, 23S rRNA G2445 N2-methylase RlmL (COG0116; EC 2.1.1.173): DSHI_RS13100 (WP_012179238.1, 374 aa)
  guanosine(2445) in 23S rRNA + S-adenosyl-L-methionine = N(2)-methylguanosine(2445) in 23S rRNA + S-adenosyl-L-homocysteine + H(+)
- RlmN, 23S rRNA A2503 and tRNA A37 adenine C2-methylase RlmN (COG0820; EC 2.1.1.192): DSHI_RS16780 (WP_044029070.1, 394 aa)
  (1) adenosine(2503) in 23S rRNA + 2 reduced [2Fe-2S]-[ferredoxin] + 2 S-adenosyl-L-methionine = 2-methyladenosine(2503) in 23S rRNA + 5'-deoxyadenosine + L-methionine + 2 oxidized [2Fe-2S]-[ferredoxin] + S-adenosyl-L-homocysteine. (2) adenosine(37) in tRNA + 2 reduced [2Fe-2S]-[ferredoxin] + 2 S-adenosyl-L-methionine = 2-methyladenosine(37) in tRNA + 5'-deoxyadenosine + L-methionine + 2 oxidized [2Fe-2S]-[ferredoxin] + S-adenosyl-L-homocysteine
- RluA, 23S rRNA- or tRNA-specific pseudouridine synthase RluA (COG0564; EC 5.4.99.28;EC 5.4.99.29): DSHI_RS01570 (WP_012176994.1, 348 aa), DSHI_RS13250 (WP_012179271.1, 347 aa), DSHI_RS15745 (WP_012179767.1, 219 aa)
  uridine(32) in tRNA = pseudouridine(32) in tRNA; uridine(746) in 23S rRNA = pseudouridine(746) in 23S rRNA
Not found in this genome: RlmF (COG3129), RlmJ (COG2961), RlmM (COG2933), RlhA (COG0826), MrnC (COG1939), YhaM (COG3481)
